Rhodobacter sphaeroides 2.4.1: enzymatic reactions outside pathways, EC 1.11

Source: GCF_000012905Cyc

Reactions:
- a fatty acid + hydrogen peroxide => a 3- or 2-hydroxy fatty acid + H2O (EC 1.11.2.4; RXN-11820)
   enzyme: putative fatty acid beta hydroxylase (cytochrome P450), encoded by cypC (RSP_2378)
- methanol + hydrogen peroxide => formaldehyde + 2 H2O (EC 1.11.1.6; RXN-14189)
   enzyme: Catalase, encoded by RSP_0903, catA (RSP_2779), catC (RSP_2380)
- ethanol + hydrogen peroxide <=> 2 H2O + acetaldehyde (EC 1.11.1.6; RXN66-1)
   enzyme: Catalase, encoded by catA (RSP_2779), catC (RSP_2380), RSP_0903
- an organic hydroperoxide + NADH + H+ => an alcohol + H2O + NAD+ (EC 1.11.1.m; R4-RXN)
   enzyme: carboxymuconolactonedecarboxylase/alkylhydropero xidase, encoded by RSP_3867
- hydrogen peroxide + 2 reduced c-type cytochrome + 2 H+ => 2 H2O + 2 oxidized c-type cytochrome (EC 1.11.1.5; CYTOCHROME-C-PEROXIDASE-RXN)
   enzyme: BCCP, cytochrome c peroxidase, encoded by RSP_2395
   enzyme: thiol peroxidase (atypical 2-Cys peroxiredoxin), encoded by RSP_0899
